Oxidative Phosphorylation in Carnobacterium pleistocenium FTR1
Subsystem of EMBL GEMs Carnobacterium pleistocenium FTR1, a genome-scale metabolic model of Carnobacterium pleistocenium FTR1. It holds 10 reactions and 10 genes.
The model file names no subsystems; reactions are grouped by the subsystem or pathway that their identifiers have in BiGG, VMH, KEGG or MetaCyc, so a group may be only a fragment of its pathway.

- ATP [cytosol] + H2O [cytosol] + Calcium [extracellular space] -> ADP [cytosol] + Calcium [cytosol] + H+ [cytosol] + Phosphate [cytosol]. Calcium transport via ABC system (EC 3.6.3.8), encoded by WP_035051569.1.
- Glycerol 3-phosphate + Ubiquinone-8 -> Dihydroxyacetone phosphate + Ubiquinol-8 in the cytosol. Glycerol-3-phosphate dehydrogenase (ubiquinone-8), encoded by WP_035052252.1.
- Glycerol 3-phosphate + Menaquinone 8 -> Dihydroxyacetone phosphate + Menaquinol 8 in the cytosol. Glycerol-3-phosphate dehydrogenase (menaquinone-8), encoded by WP_035052252.1.
- Ubiquinone-8 [cytosol] + D-Glucose [periplasm] + H2O [periplasm] -> Ubiquinol-8 [cytosol] + D-Gluconate [periplasm] + H+ [periplasm]. Glucose dehydrogenase (ubiquinone-8 as acceptor) (periplasm), encoded by WP_035055122.1.
- H+ + NADPH + Ubiquinone-8 -> NADP+ + Ubiquinol-8 in the cytosol. NADPH Quinone Reductase (Ubiquinone-8), encoded by WP_035051036.1.
- H2O + Pyruvate + Ubiquinone-8 -> Acetate + CO2 + Ubiquinol-8 in the cytosol. Pyruvate oxidase, encoded by WP_035053412.1.
- H+ + NADPH + Ubiquinone -> NADP+ + Ubiquinol in the cytosol. QRr, encoded by WP_035054623.1.
- H+ + NADPH + Oxidized thioredoxin -> NADP+ + Reduced thioredoxin in the cytosol. Thioredoxin reductase (NADPH) (EC 1.8.1.9), encoded by WP_035051289.1 or WP_035052964.1 or WP_035054132.1 or WP_035054424.1.
- 2-Demethylmenaquinol 8 [cytosol] + Dimethyl sulfoxide [extracellular space] -> 2-Demethylmenaquinone 8 [cytosol] + Dimethyl sulfide [extracellular space] + H2O [extracellular space]. Dimethyl sulfoxide reductase (Demethylmenaquinol 8), no gene assigned.
- 2-Demethylmenaquinone 8 + Glycerol 3-phosphate -> 2-Demethylmenaquinol 8 + Dihydroxyacetone phosphate in the cytosol. Glycerol-3-phosphate dehydrogenase (demethylmenaquinone-8) (EC 1.1.99.5), encoded by WP_035052252.1.

Genes: WP_035051569.1, WP_035052252.1, WP_035055122.1, WP_035051036.1, WP_035053412.1, WP_035054623.1, WP_035051289.1, WP_035052964.1, WP_035054132.1, WP_035054424.1